MapMan bin: Cellular respiration > oxidative phosphorylation > NADH dehydrogenase complex > non-core components
Species: Galdieria sulphuraria
Database: MapMan bin assignment (Mercator4 X4, Ensembl Plants 39)
Identifier: 2.4.1.4
Parent bin: Cellular respiration > oxidative phosphorylation > NADH dehydrogenase complex
Child terms with annotated genes: Cellular respiration > oxidative phosphorylation > NADH dehydrogenase complex > non-core components > alpha subcomplex (9); Cellular respiration > oxidative phosphorylation > NADH dehydrogenase complex > non-core components > beta subcomplex (3); Cellular respiration > oxidative phosphorylation > NADH dehydrogenase complex > non-core components > NduFS4 component (1); Cellular respiration > oxidative phosphorylation > NADH dehydrogenase complex > non-core components > NduFS5 component (1); Cellular respiration > oxidative phosphorylation > NADH dehydrogenase complex > non-core components > carbonic anhydrase component (2)

Cellular respiration > oxidative phosphorylation > NADH dehydrogenase complex > non-core components > alpha subcomplex (9):
Gasu_00670, Gasu_03970, Gasu_21350, Gasu_23680, Gasu_23780, Gasu_26410, Gasu_41160, Gasu_53520, Gasu_57150

Cellular respiration > oxidative phosphorylation > NADH dehydrogenase complex > non-core components > beta subcomplex (3):
- Gasu_04860 (NADH dehydrogenase (ubiquinone) 1 beta subcomplex 9)
- Gasu_14310 (uncharacterized protein)
- Gasu_28280 (NADH dehydrogenase (ubiquinone) 1 beta subcomplex 7)

Cellular respiration > oxidative phosphorylation > NADH dehydrogenase complex > non-core components > NduFS4 component (1):
Gasu_19970

Cellular respiration > oxidative phosphorylation > NADH dehydrogenase complex > non-core components > NduFS5 component (1):
Gasu_16920

Cellular respiration > oxidative phosphorylation > NADH dehydrogenase complex > non-core components > carbonic anhydrase component (2):
- Gasu_55130 (uncharacterized protein)
- Gasu_22590 (uncharacterized protein)
